Pathway: RNA degradation - Candidatus Lokiarchaeum sp. GC14_75
KEGG pathway loki03018
Organism: Candidatus Lokiarchaeum sp. GC14_75 (Prokaryotes > Archaea > Promethearchaeota > Lokiarchaeum)
Genes are placed on KEGG's reference pathway by orthology. The organism may not use every step.
Class: Genetic Information Processing > Folding, sorting and degradation

The correct processing, quality control and turnover of cellular RNA molecules are critical to many aspects in the expression of genetic information. In eukaryotes, two major pathways of mRNA decay exist and both pathways are initiated by poly(A) shortening of the mRNA. In the 5' to 3' pathway, this is followed by decapping which then permits the 5' to 3' exonucleolytic degradation of transcripts. In the 3' to 5' pathway, the exosome, a large multisubunit complex, plays a key role. The exosome exists in archaeal cells, too. In bacteria, endoribonuclease E, a key enzyme involved in RNA decay and processing, organizes a protein complex called degradosome. RNase E or R interacts with the phosphate-dependent exoribonuclease polynucleotide phosphorylase, DEAD-box helicases, and additional factors in the RNA-degrading complex.

Genes
* eno (Lokiarch_28490): Enolase [K01689; EC 4.2.1.11]
* rrp4_1 (Lokiarch_01480): exosome complex component RRP4 [K03679]
* rrp4_2 (Lokiarch_20490): exosome complex component RRP4 [K03679]
* dnaK_1 (Lokiarch_17240): molecular chaperone DnaK [K04043]
* dnaK_2 (Lokiarch_23420): molecular chaperone DnaK [K04043]
* Lokiarch_40980: putative DEAD-box ATP-dependent RNA helicase [K05592; EC 5.6.2.7]
* csl4 (Lokiarch_28510): exosome complex component CSL4 [K07573]
* Lokiarch_01470: Exosome complex component Rrp41 [K11600]
* rhlE (Lokiarch_14770): ATP-dependent RNA helicase RhlE [K11927; EC 5.6.2.7]
* Lokiarch_20510: Exosome complex component Rrp42 [K12589]
